Organism: Pseudoclavibacter terrae. Proteins placed by automatic annotation (unreviewed entries).

Other members. Genes: rfbD (F8O03_12010, A0A7J5B0G2)

Pathway: dTDP-L-rhamnose biosynthesis (carbohydrate biosynthesis) in Pseudoclavibacter terrae.
